# Two-component system - Planococcus liqunii
KEGG pathway pliq02020
Organism: Planococcus liqunii (Prokaryotes > Bacteria > Bacilli > Planococcus)
Projected from a reference pathway through KEGG orthologs, so not all of it need apply to this organism.
Only part of this genome's gene assignments is listed here.
Class: Environmental Information Processing > Signal transduction

Two-component signal transduction systems enable bacteria to sense, respond, and adapt to changes in their environment or in their intracellular state. Each two-component system consists of a sensor protein-histidine kinase (HK) and a response regulator (RR). In the prototypical two-component pathway, the sensor HK phosphorylates its own conserved His residue in response to a signal(s) in the environment. Subsequently, the phosphoryl group of HK is transferred onto a specific Asp residue on the RR. The activated RR can then effect changes in cellular physiology, often by regulating gene expression. Two-component pathways thus often enable cells to sense and respond to stimuli by inducing changes in transcription.

Interactions and regulation (reference wiring, genes placed by orthology)
* Key: -> activation, -| inhibition, => induced expression, =| repressed expression, --- binding, -+- dissociation, ..> indirect effect, -/- lost interaction, ... state change.
* Orthophosphate is linked to QWY22_07360 [phoR] (relation type not given)
* QWY22_02345 [desK] -> QWY22_02350 [desR] (phosphorylation)
* QWY22_02350 [desR] => QWY22_02340 [FAD6]
* Oxygen is linked to QWY22_12050 [resE] (relation type not given)
* walK -> yycF (phosphorylation)
* Acetoacetate is linked to QWY22_13545 [atoS] (relation type not given)
* Bacitracin is linked to QWY22_09540 [bceS] (relation type not given)
* Magnesium cation/Citrate is linked to QWY22_18135 [citS] (relation type not given)
* Succinate/Fumarate is linked to QWY22_19080 [dctS] (relation type not given)
* QWY22_16695 [dctP] -> QWY22_19080 [dctS]

Genes
* QWY22_05150: cytochrome ubiquinol oxidase subunit I [K00425; EC 7.1.1.7]
* QWY22_05155: cytochrome d ubiquinol oxidase subunit II [K00426; EC 7.1.1.7]
* QWY22_12300: acetyl-CoA C-acetyltransferase [K00626; EC 2.3.1.9]
* QWY22_15670: acetyl-CoA C-acetyltransferase [K00626; EC 2.3.1.9]
* QWY22_18580: thiolase family protein [K00626; EC 2.3.1.9]
* QWY22_18315: alkaline phosphatase [K01077; EC 3.1.3.1]
* glsA (QWY22_16345): (GenBank) glutaminase A [K01425; EC 3.5.1.2]
* QWY22_18235: CoA ester lyase [K01644; EC 4.1.3.34]
* wecB (QWY22_14650): (GenBank) UDP-N-acetylglucosamine 2-epimerase (non-hydrolyzing) [K01791; EC 5.1.3.14]
* glnA (QWY22_12380): (GenBank) type I glutamate--ammonia ligase [K01915; EC 6.3.1.2]
* QWY22_13215: heme A synthase [K02259; EC 1.17.99.9]
* dnaA (QWY22_00005): chromosomal replication initiator protein [K02313]
* QWY22_14655: nucleotide sugar dehydrogenase [K02472; EC 1.1.1.336]
* rpoN (QWY22_17625): RNA polymerase sigma-54 factor [K03092]
* QWY22_02705: M15 family metallopeptidase [K07260; EC 3.4.17.14]
* QWY22_14695: D-alanyl-D-alanine carboxypeptidase family protein [K07260; EC 3.4.17.14]
* QWY22_07360: ATP-binding protein [K07636; EC 2.7.13.3]
* QWY22_12050: ATP-binding protein [K07651; EC 2.7.13.3]
* walK (QWY22_19410): (GenBank) cell wall metabolism sensor histidine kinase WalK [K07652; EC 2.7.13.3]
* yycF (QWY22_19415): two-component system, OmpR family, response regulator VicR [K07668]
* QWY22_16170: sensor histidine kinase [K07681; EC 2.7.13.3]
* QWY22_02350: response regulator transcription factor [K07693]
* QWY22_14365: ATP-binding protein [K07697; EC 2.7.13.3]
* spo0A (QWY22_08600): two-component system, response regulator, stage 0 sporulation protein A [K07699]
* QWY22_13545: ATP-binding protein [K07710; EC 2.7.13.3]
* QWY22_03545: sensor histidine kinase [K07718; EC 2.7.13.3]
* QWY22_13970: sensor histidine kinase [K07777; EC 2.7.13.3]
* QWY22_02345: sensor histidine kinase [K07778; EC 2.7.13.3]
* QWY22_16120: tripartite tricarboxylate transporter permease [K07793]
* QWY22_02340: fatty acid desaturase [K10255; EC 1.14.19.23, 1.14.19.45]
* dctP (QWY22_19070): C4-dicarboxylate transporter DctP [K11103]
* liaF (QWY22_16165): lia operon protein LiaF [K11622]
* QWY22_09540: sensor histidine kinase [K11629; EC 2.7.13.3]
* QWY22_05915: sensor histidine kinase [K11633; EC 2.7.13.3]
* QWY22_18135: sensor histidine kinase [K11637; EC 2.7.13.3]
* QWY22_16695: DctP family TRAP transporter solute-binding subunit [K11688]
* QWY22_19080: sensor histidine kinase [K11691; EC 2.7.13.3]
* QWY22_13560: HAMP domain-containing sensor histidine kinase [K18940; EC 2.7.13.3]
* QWY22_04505: sensor histidine kinase [K19081; EC 2.7.13.3]
